A KEGG organism pathway
Organism: Aquila chrysaetos chrysaetos (golden eagle) (Eukaryotes > Animals > Birds > Accipitriformes)
The steps and any description are KEGG's general ones. This genome's genes are matched to them by orthology.

Genes
* GNL3 (115333303): guanine nucleotide-binding protein-like 3 isoform X1 [K14538]
* DKC1 (115333570): H/ACA ribonucleoprotein complex subunit DKC1 [K11131; EC 5.4.99.-]
* NXT2 (115333731): NTF2-related export protein 2 isoform X2 [K14285]
* UTP14A (115333741): U3 small nucleolar RNA-associated protein 14 homolog A [K14567]
* NHP2 (115334122): H/ACA ribonucleoprotein complex subunit 2 [K11129]
* TCOF1 (115334232): treacle protein isoform X1 [K14562]
* REXO5 (115335573): RNA exonuclease 5 isoform X2 [K14570; EC 3.1.-.-]
* TBL3 (115335926): transducin beta-like protein 3 [K14555]
* AK6 (115336720): adenylate kinase isoenzyme 6 [K18532; EC 2.7.4.3]
* FCF1 (115336771): rRNA-processing protein FCF1 homolog isoform X1 [K14566]
* WDR36 (115337067): WD repeat-containing protein 36 isoform X1 [K14554]
* RCL1 (115337114): RNA 3'-terminal phosphate cyclase-like protein isoform X1 [K11108]
* NOL6 (115337235): LOW QUALITY PROTEIN: nucleolar protein 6 [K14544]
* UTP15 (115337270): U3 small nucleolar RNA-associated protein 15 homolog [K14549]
* RPP25L (115337395): ribonuclease P protein subunit p25-like protein isoform X1 [K14525; EC 3.1.26.5]
* NOP10 (115337628): H/ACA ribonucleoprotein complex subunit 3 [K11130]
* NOP56 (115338091): nucleolar protein 56 [K14564]
* GNL3L (115338217): guanine nucleotide-binding protein-like 3-like protein isoform X1 [K14538]
* NXF1 (115338460): nuclear RNA export factor 1 [K14284]
* CSNK2A1 (115339175): casein kinase II subunit alpha [K03097; EC 2.7.11.1]
* RPP38 (115339416): ribonuclease P protein subunit p38 [K14523; EC 3.1.26.5]
* GTPBP4 (115339624): nucleolar GTP-binding protein 1 [K06943]
* EIF6 (115340005): eukaryotic translation initiation factor 6 [K03264]
* 115340318: LOW QUALITY PROTEIN: casein kinase II subunit alpha-like [K03097; EC 2.7.11.1]
* POP1 (115340632): ribonucleases P/MRP protein subunit POP1 [K01164; EC 3.1.26.5]
* 115340876: small nucleolar RNA U3 [K14483]
* EFL1 (115341200): elongation factor-like GTPase 1 [K14536; EC 3.6.5.-]
* 115341288: uncharacterized protein LOC115341288 [K14530; EC 3.1.26.5]
* UTP18 (115341319): U3 small nucleolar RNA-associated protein 18 homolog [K14553]
* RPP25 (115341474): ribonuclease P protein subunit p25 [K14525; EC 3.1.26.5]
* GAR1 (115341762): H/ACA ribonucleoprotein complex subunit 1 isoform X1 [K11128]
* UTP6 (115341829): U3 small nucleolar RNA-associated protein 6 homolog [K14557]
* MPHOSPH10 (115342002): U3 small nucleolar ribonucleoprotein protein MPP10 [K14559]
* WDR75 (115342917): WD repeat-containing protein 75 isoform X1 [K14552]
* NOP58 (115342943): nucleolar protein 58 [K14565]
* AFG2A (115343488): ATPase family protein 2 homolog isoform X1 [K14575]
* EMG1 (115343497): ribosomal RNA small subunit methyltransferase NEP1 [K14568; EC 2.1.1.260]
* PWP2 (115343781): periodic tryptophan protein 2 homolog [K14558]
* WDR3 (115343848): WD repeat-containing protein 3 [K14556]
* XPO1 (115344702): exportin-1 isoform X1 [K14290]
* REXO2 (115344738): oligoribonuclease, mitochondrial [K13288; EC 3.1.-.-]
* XRN2 (115344892): 5'-3' exoribonuclease 2 isoform X1 [K12619; EC 3.1.13.-]
* POP5 (115345452): ribonuclease P/MRP protein subunit POP5 [K03537; EC 3.1.26.5]
* RAN (115345463): GTP-binding nuclear protein Ran [K07936]
* CSNK2A2 (115345901): casein kinase II subunit alpha' isoform X1 [K03097; EC 2.7.11.1]
* NOB1 (115345931): RNA-binding protein NOB1 [K11883]
* POP4 (115346041): ribonuclease P protein subunit p29 [K03538; EC 3.1.26.5]
* UTP4 (115346375): U3 small nucleolar RNA-associated protein 4 homolog [K14548]
* XRN1 (115346761): 5'-3' exoribonuclease 1 isoform X13 [K12618; EC 3.1.13.-]
* NMD3 (115346993): 60S ribosomal export protein NMD3 [K07562]
* SBDS (115347098): ribosome maturation protein SBDS [K14574]
* LSG1 (115347238): large subunit GTPase 1 homolog [K14539; EC 3.6.1.-]
* 115347809: 5S ribosomal RNA [K01981]
* 115347810: small nucleolar RNA U3 [K14483]
* 115347811: small nucleolar RNA U3 [K14483]
* 115347815: 5S ribosomal RNA [K01981]
* 115347827: 5S ribosomal RNA [K01981]
* 115347834: 5S ribosomal RNA [K01981]
* 115347835: 5S ribosomal RNA [K01981]
* 115347836: 5S ribosomal RNA [K01981]
* 115347837: 5S ribosomal RNA [K01981]
* 115347838: 5S ribosomal RNA [K01981]
* 115347839: 5S ribosomal RNA [K01981]
* 115347840: 5S ribosomal RNA [K01981]
* 115347841: 5S ribosomal RNA [K01981]
* 115347842: 5S ribosomal RNA [K01981]
* 115347843: 5S ribosomal RNA [K01981]
* 115347844: 5S ribosomal RNA [K01981]
* 115347845: 5S ribosomal RNA [K01981]
* 115347846: 5S ribosomal RNA [K01981]
* 115347847: 5S ribosomal RNA [K01981]
* 115347848: 5S ribosomal RNA [K01981]
* 115347849: 5S ribosomal RNA [K01981]
* 115347850: 5S ribosomal RNA [K01981]
* 115347851: 5S ribosomal RNA [K01981]
* 115347852: 5S ribosomal RNA [K01981]
* 115347853: 5S ribosomal RNA [K01981]
* 115347854: 5S ribosomal RNA [K01981]
* 115347855: 5S ribosomal RNA [K01981]
* 115347856: 5S ribosomal RNA [K01981]
* 115347857: 5S ribosomal RNA [K01981]
* 115347858: 5S ribosomal RNA [K01981]
* 115347859: 5S ribosomal RNA [K01981]
* 115347860: 5S ribosomal RNA [K01981]
* 115347861: 5S ribosomal RNA [K01981]
* 115347864: 5S ribosomal RNA [K01981]
* 115347872: 5S ribosomal RNA [K01981]
* 115347873: small nucleolar RNA U3 [K14483]
* 115347874: small nucleolar RNA U3 [K14483]
* 115347876: small nucleolar RNA U3 [K14483]
* 115347877: small nucleolar RNA U3 [K14483]
* MDN1 (115347953): midasin [K14572]
* BMS1 (115348270): ribosome biogenesis protein BMS1 homolog [K14569]
* RPP30 (115348391): ribonuclease P protein subunit p30 [K03539; EC 3.1.26.5]
* REXO1 (115349070): RNA exonuclease 1 homolog isoform X1 [K14570; EC 3.1.-.-]
* NVL (115349820): nuclear valosin-containing protein-like isoform X1 [K14571]
* WDR43 (115349963): WD repeat-containing protein 43 [K14546]
* HEATR1 (115350355): HEAT repeat-containing protein 1 isoform X1 [K14550]
* IMP3 (115351009): U3 small nucleolar ribonucleoprotein protein IMP3 [K14560]
* GNL2 (115351647): nucleolar GTP-binding protein 2 isoform X1 [K14537]
* NAT10 (115351718): RNA cytidine acetyltransferase [K14521; EC 2.3.1.-]
* SNU13 (115352632): NHP2-like protein 1 [K12845]
* RRP7A (115352706): ribosomal RNA-processing protein 7 homolog A [K14545]
* RPP40 (115352892): ribonuclease P protein subunit p40 [K14530; EC 3.1.26.5]
* DROSHA (115352897): ribonuclease 3 [K03685; EC 3.1.26.3]
* RIOK1 (115352987): serine/threonine-protein kinase RIO1 isoform X1 [K07178; EC 2.7.11.1]

The pathway described above: Ribosome biogenesis in eukaryotes - Aquila chrysaetos chrysaetos (golden eagle)
KEGG pathway achc03008
Class: Genetic Information Processing > Translation

Ribosomes are the cellular factories responsible for making proteins. In eukaryotes, ribosome biogenesis involves the production and correct assembly of four rRNAs and about 80 ribosomal proteins. It requires hundreds of factors not present in the mature particle. In the absence of these proteins, ribosome biogenesis is stalled and cell growth is terminated even under optimal growth conditions. The primary pre-rRNA transcript is assembled into the 90S pre-ribosome, which contains both 40S and 60S assembly factors. Within this complex, the pre-rRNA is cleaved. pre-60S ribosomes are subjected to several sequential processing steps in the nucleoplasm involving numerous assembly intermediates before it is exported to the cytoplasm and matured into the 60S ribosomal subunit. The pre-40S ribosome is matured to the small ribosomal subunit in the cytoplasm by cleavage.

Related pathways
* Ribosome
